2041840.3 (emmamglass/ProbioticsAndWomensHealth): Sulfur metabolism
Organism: Galactobacillus timonensis
3 reactions and 5 genes.
The model file names no subsystems; reactions are grouped by the subsystem or pathway that their identifiers have in BiGG, VMH, KEGG or MetaCyc, so a group may be only a fragment of its pathway.
The model names genes by KEGG entries, such as coh:EAV92_13230. These are probably homologs, not this organism's own genes.

reaction | equation | compartment | EC | gene rule | PMID
alkanesulfonate, reduced-FMN:oxygen oxidoreductase | Alkanesulfonate + FMNH2 + O2 <-> FMN + Sulfite + RCHO + H2O | cytosol | 1.14.14.5 | coh:EAV92_13230 or lao:AOX59_16365 | -
3'-Phospho-5'-Adenylyl Sulfate 3'-Phosphohydrolase | H2O + 3-phosphoadenylylsulfate -> Phosphate + APS | cytosol | 3.1.3.7 | emi:Emin_0675 or aarg:Aargi30884_03900 | -
Amp,Sulfite:Acceptor Oxidoreductase (Adenosine-5'-Phosphosulfate-Forming) | APS + FADH2 -> FAD + AMP + H+ + Sulfite | cytosol | 1.8.99.2 | abut:Ami103574_14725 | -

Genes: coh:EAV92_13230, lao:AOX59_16365, emi:Emin_0675, aarg:Aargi30884_03900, abut:Ami103574_14725